Organism: Oceanobacillus iheyensis HTE831, genome GCF_000011245.1 (Bacilli); 23 of 26 orthologous groups of one pathway present.

- AlaS, Alanyl-tRNA synthetase (COG0013; EC 6.1.1.7): OB_RS10350 (WP_011066405.1, 879 aa)
  tRNA(Ala) + L-alanine + ATP = L-alanyl-tRNA(Ala) + AMP + diphosphate
- AsnS, Aspartyl/asparaginyl-tRNA synthetase (COG0017; EC 6.1.1.22): OB_RS09060 (WP_011066158.1, 430 aa)
  tRNA(Asn) + L-asparagine + ATP = L-asparaginyl-tRNA(Asn) + AMP + diphosphate + H(+)
- ArgS, Arginyl-tRNA synthetase (COG0018; EC 6.1.1.19): OB_RS15380 (WP_011067411.1, 556 aa)
  tRNA(Arg) + L-arginine + ATP = L-arginyl-tRNA(Arg) + AMP + diphosphate
- AspS, Aspartyl-tRNA synthetase (COG0173; EC 6.1.1.12): OB_RS10400 (WP_011066415.1, 591 aa)
  tRNA(Asp) + L-aspartate + ATP = L-aspartyl-tRNA(Asp) + AMP + diphosphate
- CysS, Cysteinyl-tRNA synthetase (COG0215; EC 6.1.1.16): OB_RS00650 (WP_011064502.1, 468 aa)
  tRNA(Cys) + L-cysteine + ATP = L-cysteinyl-tRNA(Cys) + AMP + diphosphate
- GatA, Asp-tRNAAsn/Glu-tRNAGln amidotransferase A subunit or related amidase (COG0154; EC 6.3.5.7): OB_RS03865 (WP_011065119.1, 502 aa), OB_RS04125 (WP_011065173.1, 488 aa), OB_RS12150 (WP_011066754.1, 477 aa)
  L-glutamyl-tRNA(Gln) + L-glutamine + ATP + H2O = L-glutaminyl-tRNA(Gln) + L-glutamate + ADP + phosphate + H(+)
- GatB, Asp-tRNAAsn/Glu-tRNAGln amidotransferase B subunit (COG0064): OB_RS04130 (WP_011065174.1, 476 aa)
- GatC, Asp-tRNAAsn/Glu-tRNAGln amidotransferase C subunit (COG0721): OB_RS04120 (WP_011065172.1, 96 aa)
- GlyS, Glycyl-tRNA synthetase beta subunit (COG0751; EC 6.1.1.14): OB_RS10045 (WP_011066345.1, 692 aa)
  tRNA(Gly) + glycine + ATP = glycyl-tRNA(Gly) + AMP + diphosphate
- GlyQ, Glycyl-tRNA synthetase alpha subunit (COG0752; EC 6.1.1.14): OB_RS10050 (WP_011066346.1, 293 aa)
  tRNA(Gly) + glycine + ATP = glycyl-tRNA(Gly) + AMP + diphosphate
- HisS, Histidyl-tRNA synthetase (COG0124; EC 6.1.1.21): OB_RS10405 (WP_011066416.1, 429 aa)
  tRNA(His) + L-histidine + ATP = L-histidyl-tRNA(His) + AMP + diphosphate + H(+)
- IleS, Isoleucyl-tRNA synthetase (COG0060; EC 6.1.1.5): OB_RS02035 (WP_011064767.1, 1022 aa), OB_RS07700 (WP_011065885.1, 918 aa)
  tRNA(Ile) + L-isoleucine + ATP = L-isoleucyl-tRNA(Ile) + AMP + diphosphate
- LeuS, Leucyl-tRNA synthetase (COG0495; EC 6.1.1.4): OB_RS11870 (WP_011066700.1, 804 aa)
  tRNA(Leu) + L-leucine + ATP = L-leucyl-tRNA(Leu) + AMP + diphosphate
- LysU, Lysyl-tRNA synthetase (class II) (COG1190; EC 6.1.1.6): OB_RS00465 (WP_011064491.1, 493 aa)
  tRNA(Lys) + L-lysine + ATP = L-lysyl-tRNA(Lys) + AMP + diphosphate
- MetG, Methionyl-tRNA synthetase (COG0143; EC 6.1.1.10): OB_RS00240 (WP_011064448.1, 673 aa)
  tRNA(Met) + L-methionine + ATP = L-methionyl-tRNA(Met) + AMP + diphosphate
- PheS, Phenylalanyl-tRNA synthetase alpha subunit (COG0016; EC 6.1.1.20): OB_RS10970 (WP_011066525.1, 344 aa)
  tRNA(Phe) + L-phenylalanine + ATP = L-phenylalanyl-tRNA(Phe) + AMP + diphosphate + H(+)
- PheT, Phenylalanyl-tRNA synthetase beta subunit (COG0072; EC 6.1.1.20): OB_RS10965 (WP_011066524.1, 811 aa)
  tRNA(Phe) + L-phenylalanine + ATP = L-phenylalanyl-tRNA(Phe) + AMP + diphosphate + H(+)
- ProS, Prolyl-tRNA synthetase (COG0442; EC 6.1.1.15): OB_RS03050 (WP_011064969.1, 478 aa)
  tRNA(Pro) + L-proline + ATP = L-prolyl-tRNA(Pro) + AMP + diphosphate
- SerS, Seryl-tRNA synthetase (COG0172; EC 6.1.1.11): OB_RS00065 (WP_011064414.1, 424 aa)
  (1) tRNA(Ser) + L-serine + ATP = L-seryl-tRNA(Ser) + AMP + diphosphate + H(+). (2) tRNA(Sec) + L-serine + ATP = L-seryl-tRNA(Sec) + AMP + diphosphate + H(+)
- TrpS, Tryptophanyl-tRNA synthetase (COG0180; EC 6.1.1.2): OB_RS06340 (WP_011065607.1, 327 aa)
  tRNA(Trp) + L-tryptophan + ATP = L-tryptophyl-tRNA(Trp) + AMP + diphosphate + H(+)
- TyrS, Tyrosyl-tRNA synthetase (COG0162; EC 6.1.1.1): OB_RS11400 (WP_011066612.1, 428 aa)
  tRNA(Tyr) + L-tyrosine + ATP = L-tyrosyl-tRNA(Tyr) + AMP + diphosphate + H(+)
- ThrS, Threonyl-tRNA synthetase (COG0441; EC 6.1.1.3): OB_RS11080 (WP_011066548.1, 646 aa)
  tRNA(Thr) + L-threonine + ATP = L-threonyl-tRNA(Thr) + AMP + diphosphate + H(+)
- ValS, Valyl-tRNA synthetase (COG0525; EC 6.1.1.9): OB_RS10605 (WP_011066456.1, 883 aa)
  tRNA(Val) + L-valine + ATP = L-valyl-tRNA(Val) + AMP + diphosphate
Not found in this genome: GRS1 (COG0423), LysS (COG1384), SepRS (COG2024)

Pathway or system: Aminoacyl-tRNA synthetases.
